Path2Models BMID000000141332: D-Alanine metabolism
Organism: Sulfurihydrogenibium sp. (strain YO3AOP1)
2 reactions and 4 genes.
The model assigns no subsystems; reactions are grouped by the KEGG pathway of their KEGG reaction, so a group may be only a fragment of its pathway. Arrows are two-way because the pipeline did not curate directions.

reaction | equation | compartment | EC | gene rule | PMID
D-alanine:D-alanine ligase (ADP-forming) | H(+) + D-alanyl-D-alanine + ADP + phosphate ⇌ 2 D-alanine zwitterion + ATP | intracellular | 6.3.2.4 | SYO3AOP1_0420 or MetaCyc_GI6I_443_MONOMER | -
alanine racemase | D-alanine zwitterion ⇌ L-alanine zwitterion | intracellular | 5.1.1.1 | SYO3AOP1_0198 or MetaCyc_GI6I_205_MONOMER | -

Genes: SYO3AOP1_0420, MetaCyc_GI6I_443_MONOMER, SYO3AOP1_0198, MetaCyc_GI6I_205_MONOMER